One subsystem of Lelliottia_amnigena_S18_bc18_testmultiplegenomes (TheMEMOLab/SalmonMicrobialGenomeAtlas_SMGA), a genome-scale metabolic model of Lelliottia amnigena: 9 reactions and 10 genes.

reaction | equation | compartment | EC | gene rule | PMID
Ferrochelatase, Cytosol | Fe2+ + Protoporphyrin => 2 H+ + Protoheme | cytosol | - | Lelliottia_amnigena_S18_bc18__testmultiplegenomes.RAST.CDS.4553 or Lelliottia_amnigena_S18_bc18__testmultiplegenomes.RAST.CDS.3918 | -
Heme O synthase | Farnesyl diphosphate + H2O + Protoheme => Heme O + Diphosphate | cytosol | 2.5.1.- | Lelliottia_amnigena_S18_bc18__testmultiplegenomes.RAST.CDS.3842 | -
glutamate-1-semialdehyde aminotransferase | L-Glutamate 1-semialdehyde <=> 5-Amino-4-oxopentanoate | cytosol | 5.4.3.8 | Lelliottia_amnigena_S18_bc18__testmultiplegenomes.RAST.CDS.3671 | -
Porphobilinogen Synthase | 2 5-Amino-4-oxopentanoate => 2 H2O + H+ + Porphobilinogen | cytosol | 4.2.1.24 | Lelliottia_amnigena_S18_bc18__testmultiplegenomes.RAST.CDS.3781 | -
Hydroxymethylbilane Synthase | H2O + 4 Porphobilinogen => Hydroxymethylbilane + 4 Ammonium | cytosol | 2.5.1.61, 4.3.1.8 | Lelliottia_amnigena_S18_bc18__testmultiplegenomes.RAST.CDS.2641 | -
Uroporphyrinogen-Iii Synthase | Hydroxymethylbilane => H2O + Uroporphyrinogen III | cytosol | 4.2.1.75 | Lelliottia_amnigena_S18_bc18__testmultiplegenomes.RAST.CDS.2642 or Lelliottia_amnigena_S18_bc18__testmultiplegenomes.RAST.CDS.2643 | -
Uroporphyrinogen Decarboxylase (Uroporphyrinogen Iii) | 4 H+ + Uroporphyrinogen III => 4 CO2 + Coproporphyrinogen III | cytosol | 4.1.1.37 | Lelliottia_amnigena_S18_bc18__testmultiplegenomes.RAST.CDS.3099 | -
Coproporphyrinogen Oxidase (O2 Required) | Coproporphyrinogen III + 2 H+ + O2 => 2 CO2 + 2 H2O + Protoporphyrinogen IX | cytosol | 1.3.3.3 | Lelliottia_amnigena_S18_bc18__testmultiplegenomes.RAST.CDS.1395 | -
uroporphyrinogen decarboxylase (uroporphyrinogen I) | UroporphyrinogenI + 4 H+ => 4 CO2 + Coproporphyrinogen I | cytosol | - | Lelliottia_amnigena_S18_bc18__testmultiplegenomes.RAST.CDS.3099 | -

Genes: Lelliottia_amnigena_S18_bc18__testmultiplegenomes.RAST.CDS.1395, Lelliottia_amnigena_S18_bc18__testmultiplegenomes.RAST.CDS.4553, Lelliottia_amnigena_S18_bc18__testmultiplegenomes.RAST.CDS.3918, Lelliottia_amnigena_S18_bc18__testmultiplegenomes.RAST.CDS.3671, Lelliottia_amnigena_S18_bc18__testmultiplegenomes.RAST.CDS.3842, Lelliottia_amnigena_S18_bc18__testmultiplegenomes.RAST.CDS.2641, Lelliottia_amnigena_S18_bc18__testmultiplegenomes.RAST.CDS.3781, Lelliottia_amnigena_S18_bc18__testmultiplegenomes.RAST.CDS.2642, Lelliottia_amnigena_S18_bc18__testmultiplegenomes.RAST.CDS.2643, Lelliottia_amnigena_S18_bc18__testmultiplegenomes.RAST.CDS.3099

Subsystem: Heme synthesis